# Exopolysaccharide biosynthesis - Agrobacterium pusense CFBP5875
KEGG pathway rpus00543
Organism: Agrobacterium pusense CFBP5875 (Prokaryotes > Bacteria > Alphaproteobacteria > Agrobacterium)
The steps and any description are KEGG's general ones. This genome's genes are matched to them by orthology.
Class: Metabolism > Glycan biosynthesis and metabolism

Extracellular polysaccharides or exopolysaccharides (EPS) are diverse macromolecules synthesized by microorganisms and secreted into the surrounding environment. Major parts of biofilms for bacterial communities are formed by exopolysaccharides, such as colonic acid, alginate, Psl polysaccharide, poly-N-acetyl-glucosamine and vibrio polysaccharide. Other examples of EPSs include amylovoran and stewartan in plant-pathogenic bacteria, as well as industrially used xanthan.

## Genes
* CFBP5875_13095: sugar transferase [K20997]
* cysE (CFBP5875_06495): serine O-acetyltransferase [K00640; EC 2.3.1.30]
* CFBP5875_21410: sugar transferase [K16566]
* CFBP5875_19770: glycosyltransferase family 2 protein [K16557; EC 2.4.-.-]
* CFBP5875_19775: glycosyltransferase family 4 protein [K16558; EC 2.-.-.-]
* CFBP5875_19765: glycosyltransferase family 2 protein [K16556; EC 2.4.-.-]
* CFBP5875_01680: acyltransferase [K16568]
* CFBP5875_16640: acyltransferase [K16568]
* CFBP5875_19760: glycosyltransferase family 2 protein [K16555; EC 2.4.-.-]
* CFBP5875_19805: glycosyltransferase family 2 protein [K16564; EC 2.4.-.-]
* CFBP5875_19795: glycosyltransferase [K16562; EC 2.4.-.-]
* CFBP5875_19785: acyltransferase [K16560]
* CFBP5875_19800: polysaccharide pyruvyl transferase family protein [K16563]
